A KEGG organism pathway
Organism: Bison bison bison (American bison) (Eukaryotes > Animals > Mammals > Artiodactyla)
The steps and any description are KEGG's general ones. This genome's genes are matched to them by orthology.

[Genes]
POP1 (105005504): ribonucleases P/MRP protein subunit POP1 [K01164; EC 3.1.26.5]
CSNK2A1 (104989932): casein kinase II subunit alpha isoform X1 [K03097; EC 2.7.11.1]
CSNK2A2 (105004286): casein kinase II subunit alpha' [K03097; EC 2.7.11.1]
CSNK2B (104983783): casein kinase II subunit beta [K03115]
EIF6 (104999343): eukaryotic translation initiation factor 6 [K03264]
POP5 (104980061): ribonuclease P/MRP protein subunit POP5 [K03537; EC 3.1.26.5]
POP4 (104996615): ribonuclease P protein subunit p29 isoform X1 [K03538; EC 3.1.26.5]
RPP30 (104990214): ribonuclease P protein subunit p30 [K03539; EC 3.1.26.5]
DROSHA (104998582): ribonuclease 3 [K03685; EC 3.1.26.3]
GTPBP4 (104986015): nucleolar GTP-binding protein 1 [K06943]
RIOK1 (104985603): serine/threonine-protein kinase RIO1 isoform X1 [K07178; EC 2.7.11.1]
RIOK2 (104982543): serine/threonine-protein kinase RIO2 [K07179; EC 2.7.11.1]
NMD3 (104988490): 60S ribosomal export protein NMD3 [K07562]
104989697: GTP-binding nuclear protein Ran-like [K07936]
104995572: GTP-binding nuclear protein Ran-like [K07936]
104996777: GTP-binding nuclear protein Ran-like [K07936]
RAN (104997597): GTP-binding nuclear protein Ran [K07936]
104998379: LOW QUALITY PROTEIN: GTP-binding nuclear protein Ran-like [K07936]
104999607: GTP-binding nuclear protein Ran-like [K07936]
RCL1 (105003508): RNA 3'-terminal phosphate cyclase-like protein isoform X1 [K11108]
GAR1 (105002077): H/ACA ribonucleoprotein complex subunit 1 isoform X1 [K11128]
NHP2 (104993316): H/ACA ribonucleoprotein complex subunit 2 [K11129]
NOP10 (104991614): H/ACA ribonucleoprotein complex subunit 3 [K11130]
105003663: H/ACA ribonucleoprotein complex subunit 4-like [K11131; EC 5.4.99.-]
NOB1 (104996647): RNA-binding protein NOB1 [K11883]
XRN1 (105001773): 5'-3' exoribonuclease 1 isoform X1 [K12618; EC 3.1.13.-]
XRN2 (104986144): 5'-3' exoribonuclease 2 [K12619; EC 3.1.13.-]
SNU13 (104981014): NHP2-like protein 1 [K12845]
REXO2 (104981330): oligoribonuclease, mitochondrial [K13288; EC 3.1.-.-]
104983070: LOW QUALITY PROTEIN: nuclear RNA export factor 3-like [K14284]
104987828: nuclear RNA export factor 3-like [K14284]
NXF1 (104998673): nuclear RNA export factor 1 [K14284]
105000909: LOW QUALITY PROTEIN: nuclear RNA export factor 3-like [K14284]
105001872: nuclear RNA export factor 2-like [K14284]
NXT1 (104985956): NTF2-related export protein 1 [K14285]
XPO1 (105005322): exportin-1 [K14290]
NAT10 (104982460): N-acetyltransferase 10 [K14521; EC 2.3.1.-]
RPP38 (105003037): ribonuclease P protein subunit p38 [K14523; EC 3.1.26.5]
RPP25L (104988688): ribonuclease P protein subunit p25-like protein [K14525; EC 3.1.26.5]
RPP25 (104990980): ribonuclease P protein subunit p25 [K14525; EC 3.1.26.5]
POP7 (104987134): ribonuclease P protein subunit p20 [K14527; EC 3.1.26.5]
104989513: ribonuclease P protein subunit p20-like [K14527; EC 3.1.26.5]
RPP40 (104985592): ribonuclease P protein subunit p40 [K14530; EC 3.1.26.5]
EFL1 (104981643): elongation factor Tu GTP-binding domain-containing protein 1 [K14536; EC 3.6.5.-]
GNL2 (105004958): nucleolar GTP-binding protein 2 [K14537]
GNL3L (104983104): guanine nucleotide-binding protein-like 3-like protein [K14538]
GNL3 (104997134): guanine nucleotide-binding protein-like 3 [K14538]
LSG1 (104984579): large subunit GTPase 1 homolog [K14539; EC 3.6.1.-]
NOL6 (104988748): nucleolar protein 6 [K14544]
RRP7A (104991246): ribosomal RNA-processing protein 7 homolog A [K14545]
WDR43 (104989102): WD repeat-containing protein 43 [K14546]
UTP4 (104996660): cirhin [K14548]
UTP15 (104998403): U3 small nucleolar RNA-associated protein 15 homolog [K14549]
HEATR1 (105003129): HEAT repeat-containing protein 1 [K14550]
WDR75 (105005057): WD repeat-containing protein 75 [K14552]
UTP18 (104990644): U3 small nucleolar RNA-associated protein 18 homolog [K14553]
WDR36 (104993055): WD repeat-containing protein 36 isoform X1 [K14554]
TBL3 (104993092): LOW QUALITY PROTEIN: transducin beta-like protein 3 [K14555]
WDR3 (104981553): WD repeat-containing protein 3 [K14556]
UTP6 (105003980): U3 small nucleolar RNA-associated protein 6 homolog [K14557]
PWP2 (104984931): periodic tryptophan protein 2 homolog isoform X1 [K14558]
MPHOSPH10 (104990925): U3 small nucleolar ribonucleoprotein protein MPP10 [K14559]
IMP3 (104990969): U3 small nucleolar ribonucleoprotein protein IMP3 [K14560]
IMP4 (104997989): U3 small nucleolar ribonucleoprotein protein IMP4 [K14561]
TCOF1 (104996317): treacle protein isoform X1 [K14562]
FBL (104995350): rRNA 2'-O-methyltransferase fibrillarin [K14563; EC 2.1.1.-]
105005410: rRNA/tRNA 2'-O-methyltransferase fibrillarin-like protein 1 [K14563; EC 2.1.1.-]
NOP56 (104986079): nucleolar protein 56 [K14564]
NOP58 (105003667): nucleolar protein 58 isoform X1 [K14565]
FCF1 (105000067): rRNA-processing protein FCF1 homolog [K14566]
104983394: U3 small nucleolar RNA-associated protein 14 homolog A-like [K14567]
104985809: U3 small nucleolar RNA-associated protein 14 homolog A [K14567]
EMG1 (104992165): ribosomal RNA small subunit methyltransferase NEP1 isoform X1 [K14568; EC 2.1.1.260]
BMS1 (104997315): ribosome biogenesis protein BMS1 homolog [K14569]
REXO5 (104986543): putative RNA exonuclease NEF-sp isoform X1 [K14570; EC 3.1.-.-]
REXO1 (104991879): RNA exonuclease 1 homolog [K14570; EC 3.1.-.-]
NVL (104997879): nuclear valosin-containing protein-like [K14571]
MDN1 (104984784): midasin [K14572]
RBM28 (104982402): RNA-binding protein 28 [K14573]
SBDS (104986715): ribosome maturation protein SBDS [K14574]
AFG2A (105003229): spermatogenesis-associated protein 5 isoform X1 [K14575]
AK6 (104998434): adenylate kinase isoenzyme 6 [K18532; EC 2.7.4.3]

The pathway described above: Ribosome biogenesis in eukaryotes - Bison bison bison (American bison)
KEGG pathway bbis03008
Class: Genetic Information Processing > Translation
